Glycolysis in Aureimonas ureilytica

Class: Carbohydrate degradation. Proteins placed by automatic annotation (unreviewed entries).

Sub-pathway: D-glyceraldehyde 3-phosphate and glycerone phosphate from D-glucose
Step 2 of 4: glucose-6-phosphate isomerase (EC 5.3.1.9). Genes: pgi (NS365_17345, A0A175RJL0)
  alpha-D-glucose 6-phosphate = beta-D-fructose 6-phosphate [RHEA:11816]
Step 4 of 4: fructose-bisphosphate aldolase (EC 4.1.2.13). Genes: NS365_11170 (A0A175RRW0)
  beta-D-fructose 1,6-bisphosphate = D-glyceraldehyde 3-phosphate + dihydroxyacetone phosphate [RHEA:14729]

Sub-pathway: D-glyceraldehyde 3-phosphate from glycerone phosphate
Step 1 of 1: triose-phosphate isomerase (EC 5.3.1.1). Genes: tpiA (NS365_00780, A0A147DBG2), NS365_11165 (A0A175RPD3)
  D-glyceraldehyde 3-phosphate = dihydroxyacetone phosphate [RHEA:18585]

Sub-pathway: pyruvate from D-glyceraldehyde 3-phosphate
Step 2 of 5: phosphoglycerate kinase (EC 2.7.2.3). Genes: pgk (NS365_13725, A0A175RMM3)
  (2R)-3-phosphoglycerate + ATP = (2R)-3-phospho-glyceroyl phosphate + ADP [RHEA:14801]
Step 3 of 5: phosphoglycerate mutase (2,3-diphosphoglycerate-dependent) (EC 5.4.2.11); phosphoglycerate mutase (2,3-diphosphoglycerate-independent) (EC 5.4.2.12). Genes: gpmA (NS365_04250, A0A175RU91)
  (2R)-2-phosphoglycerate = (2R)-3-phosphoglycerate [RHEA:15901]
Step 4 of 5: phosphopyruvate hydratase (EC 4.2.1.11). Genes: eno (NS365_00760, A0A147DBF5)
  (2R)-2-phosphoglycerate = phosphoenolpyruvate + H2O [RHEA:10164]
Step 5 of 5: pyruvate kinase (EC 2.7.1.40). Genes: NS365_18970 (A0A175RA61)
  pyruvate + ATP = phosphoenolpyruvate + ADP + H(+) [RHEA:18157]
